A KEGG organism pathway
Organism: Ruminococcus bovis (Prokaryotes > Bacteria > Clostridia > Ruminococcus)
Genes are placed on KEGG's reference pathway by orthology. The organism may not use every step.

Reaction sequence 1:
(1) 5-(2-Hydroxyethyl)-4-methylthiazole => 4-Methyl-5-(2-phosphooxyethyl)thiazole. ATP + 5-(2-Hydroxyethyl)-4-methylthiazole <=> ADP + 4-Methyl-5-(2-phosphooxyethyl)thiazole (R04448, EC 2.7.1.50). Catalysed by hydroxyethylthiazole kinase: thiM (E5Z56_08045).
(2) New starting compound: 4-Amino-5-hydroxymethyl-2-methylpyrimidine => 4-Amino-2-methyl-5-(phosphooxymethyl)pyrimidine. ATP + 4-Amino-5-hydroxymethyl-2-methylpyrimidine <=> ADP + 4-Amino-2-methyl-5-(phosphooxymethyl)pyrimidine (R03471, EC 2.7.1.49). Catalysed by hydroxymethylpyrimidine/phosphomethylpyrimidine kinase: thiD (E5Z56_08060).
(3) 4-Amino-2-methyl-5-(phosphooxymethyl)pyrimidine => 4-Amino-5-hydroxymethyl-2-methylpyrimidine diphosphate. ATP + 4-Amino-2-methyl-5-(phosphooxymethyl)pyrimidine <=> ADP + 4-Amino-5-hydroxymethyl-2-methylpyrimidine diphosphate (R04509, EC 2.7.4.7). Catalysed by hydroxymethylpyrimidine/phosphomethylpyrimidine kinase: thiD.
(4) 4-Amino-5-hydroxymethyl-2-methylpyrimidine diphosphate + 4-Methyl-5-(2-phosphooxyethyl)thiazole => Thiamin monophosphate. 4-Amino-5-hydroxymethyl-2-methylpyrimidine diphosphate + 4-Methyl-5-(2-phosphooxyethyl)thiazole <=> Diphosphate + Thiamin monophosphate (R03223, EC 2.5.1.3). Catalysed by thiamine-phosphate pyrophosphorylase: E5Z56_08050.

Reaction sequence 2 (genes listed for only part of it):
(1) Sulfur-carrier protein => Adenylyl-[sulfur-carrier protein]. Reaction R07459. No gene is listed for this step.
(2) Adenylyl-[sulfur-carrier protein] => Thiocarboxy-[sulfur-carrier protein]. [Enzyme]-S-sulfanylcysteine + Adenylyl-[sulfur-carrier protein] + Reduced acceptor <=> AMP + Thiocarboxy-[sulfur-carrier protein] + [Enzyme]-cysteine + Acceptor (R07461, EC 2.8.1.4). Catalysed by tRNA uracil 4-sulfurtransferase: thiI (E5Z56_06465).
(3) New starting compound: L-Tyrosine => Iminoglycine. L-Tyrosine + S-Adenosyl-L-methionine + Reduced acceptor <=> Iminoglycine + 4-Cresol + 5'-Deoxyadenosine + L-Methionine + Acceptor (R10246, EC 4.1.99.19). Catalysed by 2-iminoacetate synthase: hydG (E5Z56_05910), thiH (E5Z56_11420).
(4) 1-Deoxy-D-xylulose 5-phosphate + Iminoglycine + Thiocarboxy-[sulfur-carrier protein] => 2-[(2R,5Z)-2-Carboxy-4-methylthiazol-5(2H)-ylidene]ethyl phosphate. 1-Deoxy-D-xylulose 5-phosphate + Iminoglycine + Thiocarboxy-[sulfur-carrier protein] <=> 2-[(2R,5Z)-2-Carboxy-4-methylthiazol-5(2H)-ylidene]ethyl phosphate + Sulfur-carrier protein + 2 H2O (R10247, EC 2.8.1.10). Catalysed by thiazole synthase: E5Z56_11425.
(5) 2-[(2R,5Z)-2-Carboxy-4-methylthiazol-5(2H)-ylidene]ethyl phosphate <=> 2-(2-Carboxy-4-methylthiazol-5-yl)ethyl phosphate (R09977, EC 5.3.99.10). Catalysed by thiazole tautomerase (transcriptional regulator TenI): E5Z56_11415.
(6) New starting compound: Aminoimidazole ribotide => 4-Amino-2-methyl-5-(phosphooxymethyl)pyrimidine. Reaction R03472. No gene is listed for this step.
(7) 4-Amino-2-methyl-5-(phosphooxymethyl)pyrimidine => 4-Amino-5-hydroxymethyl-2-methylpyrimidine diphosphate. Reaction R04509 (thiD), as in step 3 of reaction sequence 1.
(8) 4-Amino-5-hydroxymethyl-2-methylpyrimidine diphosphate + 2-(2-Carboxy-4-methylthiazol-5-yl)ethyl phosphate => Thiamin monophosphate. 4-Amino-5-hydroxymethyl-2-methylpyrimidine diphosphate + 2-(2-Carboxy-4-methylthiazol-5-yl)ethyl phosphate <=> Thiamin monophosphate + Diphosphate + CO2 (R10712, EC 2.5.1.3). Catalysed by thiamine-phosphate pyrophosphorylase: E5Z56_08050.
(9) Thiamin monophosphate => Thiamin diphosphate. Reaction R00617. No gene is listed for this step.

Further reactions:
- Thiamin monophosphate => Thiamine. Thiamin monophosphate + H2O <=> Thiamine + Orthophosphate (R02135, EC 3.1.3.1, 3.1.3.100). Catalysed by alkaline phosphatase: E5Z56_01495; ribosome biogenesis GTPase / thiamine phosphate phosphatase: rsgA (E5Z56_11455).
- Thiamine => Thiamin diphosphate. ATP + Thiamine <=> AMP + Thiamin diphosphate (R00619, EC 2.7.6.2). Catalysed by thiamine pyrophosphokinase: E5Z56_11450.
- Thiamin diphosphate => Thiamin monophosphate. Thiamin diphosphate + H2O <=> Thiamin monophosphate + Orthophosphate (R00615, EC 3.6.1.-). Catalysed by ribosome biogenesis GTPase / thiamine phosphate phosphatase: rsgA.
- Thiamin diphosphate => Thiamin triphosphate. Thiamin diphosphate + ADP <=> Thiamin triphosphate + AMP (R11319, EC 2.7.4.3). Catalysed by adenylate kinase: E5Z56_07035.
- D-Glyceraldehyde 3-phosphate + Pyruvate => 1-Deoxy-D-xylulose 5-phosphate. Pyruvate + D-Glyceraldehyde 3-phosphate <=> 1-Deoxy-D-xylulose 5-phosphate + CO2 (R05636, EC 2.2.1.7). Catalysed by 1-deoxy-D-xylulose-5-phosphate synthase: dxs (E5Z56_09180).
- [Enzyme]-cysteine + L-Cysteine => [Enzyme]-S-sulfanylcysteine. [Enzyme]-cysteine + L-Cysteine <=> [Enzyme]-S-sulfanylcysteine + L-Alanine (R07460, EC 2.8.1.7). Catalysed by cysteine desulfurase: E5Z56_06460, nifS (E5Z56_02710).

This pathway is Thiamine metabolism - Ruminococcus bovis.
KEGG pathway ruj00730
Class: Metabolism > Metabolism of cofactors and vitamins

Modules complete in this genome:
- Thiamine salvage pathway, HMP/HET => TMP (M00899)
